L-threonine biosynthesis in Thiobaca trueperi

Class: Amino-acid biosynthesis. Proteins placed by automatic annotation (unreviewed entries).

Sub-pathway: L-threonine from L-aspartate
Step 1 of 5: aspartate kinase (EC 2.7.2.4). Genes: EDC35_1115 (A0A4R3MTL3)
  L-aspartate + ATP = 4-phospho-L-aspartate + ADP [RHEA:23776]
Step 2 of 5: aspartate-semialdehyde dehydrogenase (EC 1.2.1.11). Genes: asd (EDC35_101125, A0A4V2V262)
  L-aspartate 4-semialdehyde + phosphate + NADP(+) = 4-phospho-L-aspartate + NADPH + H(+) [RHEA:24284]
Step 3 of 5: homoserine dehydrogenase (EC 1.1.1.3). Genes: EDC35_101197 (A0A4R3N9S2)
  L-homoserine + NAD(+) = L-aspartate 4-semialdehyde + NADH + H(+) [RHEA:15757]
Step 5 of 5: threonine synthase (EC 4.2.3.1). Genes: EDC35_103342 (A0A4R3N568)
  O-phospho-L-homoserine + H2O = L-threonine + phosphate [RHEA:10840]
